Reactions with no subsystem in Anabaena variabilis (strain ATCC 29413 / PCC 7937) (part 5 of 7)
Subsystem of Path2Models BMID000000140898, a genome-scale metabolic model of Anabaena variabilis (strain ATCC 29413 / PCC 7937). It holds 837 reactions and 892 genes.

468. MNXR61584_i, EC 2.4.1.56
   UDP + a N-acetyl-D-glucosaminyl-lipopolysaccharide <-> a lipopolysaccharide + UDP-N-acetyl-alpha-D-glucosamine(2-)  (intracellular)
   Genes: MetaCyc_GCY3_3619_MONOMER

469. MNXR36198_i, EC 2.7.8.13
   UDP-N-acetylmuramoyl-L-alanyl-gamma-D-glutamyl-L-lysyl-D-alanyl-D-alanine(3-) + ditrans,octacis-undecaprenyl phosphate <-> undecaprenyldiphosphonato-N-acetylmuramoyl-L-alanyl-D-gamma-glutamyl-L-lysyl-D-alanyl-D-alanine + UMP(2-)  (intracellular)
   Genes: MetaCyc_GCY3_1281_MONOMER or MetaCyc_GCY3_2100_MONOMER or MetaCyc_GCY3_3811_MONOMER

470. MNXR14429_i, EC 3.1.3.2, 3.6.1.29, 3.6.1.5
   H(+) + 2 H(+) + UMP(2-) + 2 phosphate <-> UTP (3-) + 2 H2O  (intracellular)

471. MNXR61617_i, EC 2.7.8.6
   UMP(2-) + α-D-galactosyl-diphosphoundecaprenol <-> ditrans,octacis-undecaprenyl phosphate + UDP-alpha-D-galactose  (intracellular)
   Genes: MetaCyc_GCY3_748_MONOMER or MetaCyc_GCY3_1058_MONOMER or MetaCyc_GCY3_1388_MONOMER or MetaCyc_GCY3_1970_MONOMER or MetaCyc_GCY3_2116_MONOMER or MetaCyc_GCY3_2122_MONOMER or MetaCyc_GCY3_4894_MONOMER

472. RXN-14025
   UMP(2-) + H2O <-> uridine + phosphate  (intracellular)
   Genes: MetaCyc_GCY3_2139_MONOMER or MetaCyc_GCY3_3884_MONOMER or MetaCyc_GCY3_4044_MONOMER

473. MNXR6175_i, EC 3.2.2.3
   H2O + uridine <-> uracil + aldehydo-D-ribose  (intracellular)

474. MNXR62118_i, EC 2.7.1.15
   H(+) + ADP + D-ribose 5-phosphate <-> aldehydo-D-ribose + ATP  (intracellular)
   Genes: MetaCyc_GCY3_253_MONOMER

475. MNXR20082_i, EC 3.2.2.7
   H2O + adenosine <-> adenine + aldehydo-D-ribose  (intracellular)

476. MNXR5507_i, EC 3.2.2.-
   H2O + cytidine <-> aldehydo-D-ribose + cytosine  (intracellular)

477. MNXR24255_i
   beta-D-ribose <-> aldehydo-D-ribose  (intracellular)

478. MNXR20463_i, EC 3.2.2.2
   H2O + inosine <-> aldehydo-D-ribose + hypoxanthine  (intracellular)

479. MNXR24172_i, EC 3.2.2.1
   H2O + guanosine <-> aldehydo-D-ribose + guanine  (intracellular)
   Genes: MetaCyc_GCY3_3108_MONOMER or MetaCyc_GCY3_3948_MONOMER

480. MNXR37246_i, EC 3.2.2.1
   H2O + purine ribonucleoside <-> aldehydo-D-ribose + purine nucleobase  (intracellular)
   Genes: MetaCyc_GCY3_3108_MONOMER or MetaCyc_GCY3_3948_MONOMER

481. MNXR24171_i, EC 3.2.2.1
   H2O + xanthosine <-> aldehydo-D-ribose + 9H-xanthine  (intracellular)
   Genes: MetaCyc_GCY3_3108_MONOMER or MetaCyc_GCY3_3948_MONOMER

482. MNXR26379_i, EC 1.17.1.4
   2 H(+) + NADH(2-) + urate <-> 9H-xanthine + H2O + NAD(+)  (intracellular)
   Genes: MetaCyc_GCY3_5610_MONOMER

483. MNXR23949_i, EC 1.3.1.9
   H(+) + NADH(2-) + a trans hex-2-enoyl-[acp] <-> a hexanoyl-[acp] + NAD(+)  (intracellular)

484. MNXR23952_i, EC 1.3.1.9
   H(+) + NADH(2-) + a trans dodec-2-enoyl-[acp] <-> a dodecanoyl-[acp] + NAD(+)  (intracellular)

485. MNXR23948_i, EC 1.3.1.9
   H(+) + NADH(2-) + a crotonyl-[acp] <-> a butyryl-[acp] + NAD(+)  (intracellular)
   Genes: MetaCyc_GCY3_3328_MONOMER

486. MNXR23951_i, EC 1.3.1.9
   H(+) + NADH(2-) + a trans-Δ2-decenoyl-[acp] <-> a decanoyl-[acp] + NAD(+)  (intracellular)

487. MNXR23954_i, EC 1.3.1.9
   H(+) + NADH(2-) + a trans hexadecenoyl-[acp] <-> a palmitoyl-[acp] + NAD(+)  (intracellular)

488. acyl-[acyl-carrier-protein]:NAD+ oxidoreductase, EC 1.3.1.9
   H(+) + NADH(2-) + a trans-2-enoyl-[acyl-carrier protein] <-> NAD(+) + acyl-[acyl-carrier protein]  (intracellular)
   Genes: MetaCyc_GCY3_3328_MONOMER
   KEGG R01403

489. MNXR37261_i, EC 1.14.13.83
   H2O + NAD(+) + precorrin-3B <-> H(+) + NADH(2-) + precorrin-3A(7-) + dioxygen  (intracellular)
   Genes: MetaCyc_GCY3_2901_MONOMER

490. MNXR37719_i, EC 1.5.1.-
   5,6,7,8-tetrahydrobiopterin + NAD(+) <-> H(+) + NADH(2-) + 7,8-dihydrobiopterin  (intracellular)

491. MNXR37718_i, EC 4.2.1.96
   4a-hydroxytetrahydrobiopterin <-> H2O + 7,8-dihydrobiopterin  (intracellular)
   Genes: MetaCyc_GCY3_2539_MONOMER

492. MNXR37199_i, EC 1.1.1.18
   H(+) + NADH(2-) + 2D-2,3,5/4,6-pentahydroxycyclohexanone <-> myo-inositol + NAD(+)  (intracellular)
   Genes: MetaCyc_GCY3_803_MONOMER or MetaCyc_GCY3_1214_MONOMER or MetaCyc_GCY3_2391_MONOMER

493. MNXR37344_i, EC 3.1.3.25
   H2O + myo-inositol monophosphate <-> myo-inositol + phosphate  (intracellular)
   Genes: MetaCyc_GCY3_994_MONOMER or MetaCyc_GCY3_2004_MONOMER or MetaCyc_GCY3_3377_MONOMER

494. MNXR58022_i, EC 3.1.3.25
   H2O + 1D-myo-inositol 6-phosphate(2-) <-> myo-inositol + phosphate  (intracellular)

495. MNXR62244_i, EC 3.1.3.25
   myo-inositol + phosphate <-> 1D-myo-inositol (5)-monophosphate + H2O  (intracellular)

496. MNXR63326_i
   H2O + 1D-myo-inositol (2) monophosphate <-> myo-inositol + phosphate  (intracellular)

497. L-iditol:NAD+ 2-oxidoreductase, EC 1.1.1.14
   H(+) + NADH(2-) + L-sorbopyranose <-> L-iditol + NAD(+)  (intracellular)
   Genes: MetaCyc_GCY3_154_MONOMER or MetaCyc_GCY3_1632_MONOMER or MetaCyc_GCY3_2374_MONOMER
   KEGG R07145

498. MNXR21907_i, EC 1.1.1.14
   H(+) + NADH(2-) + keto-D-fructose <-> D-glucitol + NAD(+)  (intracellular)
   Genes: MetaCyc_GCY3_154_MONOMER or MetaCyc_GCY3_1632_MONOMER or MetaCyc_GCY3_2374_MONOMER

499. RXN66-479
   phytenal: C20H38O + NAD(+) + H2O <-> phytenate: C20H37O2 + NADH(2-) + 2 H(+)  (intracellular)
   Genes: MetaCyc_GCY3_1571_MONOMER or MetaCyc_GCY3_2285_MONOMER

500. MNXR22349_i
   NADH(2-) + H2O <-> (6R)-6beta-hydroxy-1,4,5,6-tetrahydronicotinamide adenine dinucleotide  (intracellular)

501. MNXR22348_i
   NADH(2-) + H2O <-> (6S)-6beta-hydroxy-1,4,5,6-tetrahydronicotinamide adenine dinucleotide  (intracellular)

502. MNXR64144_i, EC 1.2.1.-
   H2O + fatty aldehyde + NAD(+) <-> 2 H(+) + NADH(2-) + a 2,3,4-saturated fatty acid  (intracellular)
   Genes: MetaCyc_GCY3_1571_MONOMER or MetaCyc_GCY3_2285_MONOMER

503. MNXR61858_i, EC 6.2.1.3
   diphosphate(3-) + AMP + a 2,3,4-saturated fatty acyl CoA <-> CoA + ATP + a 2,3,4-saturated fatty acid  (intracellular)
   Genes: MetaCyc_GCY3_3215_MONOMER

504. MNXR24001_i, EC 1.2.1.3
   H2O + NAD(+) + 3-dimethylsulfoniopropionaldehyde <-> 2 H(+) + NADH(2-) + S,S-dimethyl-beta-propiothetin  (intracellular)
   Genes: MetaCyc_GCY3_1571_MONOMER or MetaCyc_GCY3_2285_MONOMER

505. MNXR22555_i, EC 1.2.1.3
   H2O + D-glyceraldehyde 3-phosphate + NAD(+) <-> 2 H(+) + NADH(2-) + 3-phospho-D-glycerate  (intracellular)
   Genes: MetaCyc_GCY3_1571_MONOMER or MetaCyc_GCY3_2285_MONOMER

506. MNXR62414_i, EC 1.2.1.3
   2 H(+) + NADH(2-) + (2-trans-6-trans)-farnesoate <-> (2E,6E)-farnesal + H2O + NAD(+)  (intracellular)
   Genes: MetaCyc_GCY3_1571_MONOMER or MetaCyc_GCY3_2285_MONOMER

507. MNXR20704_i, EC 1.2.1.3
   H2O + octanal + NAD(+) <-> 2 H(+) + NADH(2-) + octanoate  (intracellular)
   Genes: MetaCyc_GCY3_1571_MONOMER or MetaCyc_GCY3_2285_MONOMER

508. MNXR64148_i, EC 1.2.1.-
   H2O + fatty aldehyde + NAD(+) <-> 2 H(+) + NADH(2-) + a straight chain 2,3,4-saturated fatty acid  (intracellular)

509. MNXR64149_i, EC 6.2.1.-
   diphosphate(3-) + AMP + a straight chain 2,3,4-saturated fatty acyl CoA <-> CoA + ATP + a straight chain 2,3,4-saturated fatty acid  (intracellular)

510. [eIF5A-precursor]-deoxyhypusine:NAD+ oxidoreductase, EC 2.5.1.46
   H(+) + NADH(2-) + an [eIF5A-precursor]-N-(4-aminobutylidene)-lysine <-> an [eIF5A-precursor]-deoxyhypusine + NAD(+)  (intracellular)
   Genes: MetaCyc_GCY3_1915_MONOMER or MetaCyc_GCY3_5300_MONOMER
   KEGG R07478

511. MNXR19533_i, EC 2.5.1.46
   H(+) + an [eIF5A-precursor]-deoxyhypusine + propane-1,3-diamine <-> spermidine(3+) + an [eIF5A-precursor]-lysine  (intracellular)
   Genes: MetaCyc_GCY3_1915_MONOMER or MetaCyc_GCY3_5300_MONOMER

512. MNXR62977_i
   an [eIF5A-precursor]-lysine + a [protein]-N-(4-aminobutylidene)-lysine <-> a [protein]-L-lysine + an [eIF5A-precursor]-N-(4-aminobutylidene)-lysine  (intracellular)
   Genes: MetaCyc_GCY3_1915_MONOMER or MetaCyc_GCY3_5300_MONOMER

513. MNXR62976_i
   H(+) + propane-1,3-diamine + a [protein]-N-(4-aminobutylidene)-lysine <-> N-[(E)-4-ammoniobutylidene]propane-1,3-diaminium + a [protein]-L-lysine  (intracellular)
   Genes: MetaCyc_GCY3_1915_MONOMER or MetaCyc_GCY3_5300_MONOMER

514. spermidine:NAD+ oxidoreductase, EC 2.5.1.46
   H(+) + NADH(2-) + N-[(E)-4-ammoniobutylidene]propane-1,3-diaminium <-> spermidine(3+) + NAD(+)  (intracellular)
   Genes: MetaCyc_GCY3_1915_MONOMER or MetaCyc_GCY3_5300_MONOMER
   KEGG R07477

515. MNXR62693_i, EC 1.2.1.-
   4 H(+) + NADH(2-) + 3-oxocholest-4-en-26-oate <-> 3-oxocholest-4-en-26-al + H2O + NAD(+)  (intracellular)

516. MNXR62694_i, EC 1.1.1.-
   H(+) + NADH(2-) + dioxygen + 3-oxocholest-4-en-26-ol <-> 3-oxocholest-4-en-26-al + 2 H2O + NAD(+)  (intracellular)

517. MNXR62675_i, EC 1.2.1.-
   H(+) + NADH(2-) + propanoyl-CoA <-> CoA + NAD(+) + propanal  (intracellular)

518. MNXR2041_i, EC 6.2.1.2, 6.2.1.3
   diphosphate(3-) + AMP + octanoyl-CoA(4-) <-> CoA + ATP + octanoate  (intracellular)

519. RXN66-480
   phytenate: C20H37O2 + ATP + CoA <-> phytenoyl-CoA: C41H68N7O17P3S + AMP + diphosphate(3-)  (intracellular)
   Genes: MetaCyc_GCY3_3215_MONOMER

520. MNXR63935_i, EC 2.5.1.75
   Dimethylallyl diphosphate + polynucleotide <-> diphosphate(3-) + a tRNA containing N6-dimethylallyladenosine  (intracellular)
   Genes: MetaCyc_GCY3_2547_MONOMER

521. MNXR63932_i, EC 2.7.7.41
   H(+) + a 1,2-diacylglycerol-3-phosphate + CTP(3-) <-> diphosphate(3-) + a CDP-2,3,4-saturated-diacylglycerol  (intracellular)
   Genes: MetaCyc_GCY3_4271_MONOMER or MetaCyc_GCY3_1836_MONOMER

522. MNXR14612_i, EC 2.7.7.48, 2.7.7.6
   diphosphate(3-) + RNA <-> RNA + ribonucleoside triphosphate  (intracellular)
   Genes: MetaCyc_GCY3_718_MONOMER or MetaCyc_GCY3_2037_MONOMER or MetaCyc_GCY3_4256_MONOMER or MetaCyc_GCY3_4257_MONOMER or MetaCyc_GCY3_4258_MONOMER

523. MNXR17217_i, EC 2.7.7.56, 2.7.7.8
   RNA + ribonucleoside diphosphate <-> RNA + phosphate  (intracellular)
   Genes: MetaCyc_GCY3_2704_MONOMER or MetaCyc_GCY3_1551_MONOMER or MetaCyc_GCY3_3323_MONOMER

524. ATP:nucleoside-diphosphate phosphotransferase, EC 2.7.4.6
   H(+) + ATP + ribonucleoside diphosphate <-> ribonucleoside triphosphate + ADP  (intracellular)
   Genes: MetaCyc_GCY3_3470_MONOMER
   KEGG R00331

525. NTP phosphohydrolase, EC 3.6.1.15, 3.6.4.13
   H2O + ribonucleoside triphosphate <-> 2 H(+) + ribonucleoside diphosphate + phosphate  (intracellular)
   Genes: MetaCyc_GCY3_2396_MONOMER
   KEGG R02319

526. MNXR37671_i, EC 2.4.1.13
   H(+) + sucrose + ribonucleoside diphosphate <-> keto-D-fructose + a nucleoside diphosphate-glucose  (intracellular)
   Genes: MetaCyc_GCY3_2310_MONOMER or MetaCyc_GCY3_3799_MONOMER

527. MNXR37417_i, EC 2.7.1.4
   H(+) + ADP + beta-D-fructofuranose 6-phosphate(2-) <-> keto-D-fructose + ATP  (intracellular)
   Genes: MetaCyc_GCY3_2955_MONOMER

528. MNXR20176_i, EC 6.3.4.15
   a biotinylated [BCCP monomer] + diphosphate(3-) + AMP <-> a [biotin-carboxyl-carrier protein monomer] + ATP + biotin  (intracellular)
   Genes: MetaCyc_GCY3_4406_MONOMER or MetaCyc_GCY3_1432_MONOMER

529. MNXR20824_i, EC 3.5.4.n2
   H2O + GTP <-> H(+) + diphosphate(3-) + 7,8-dihydro-D-neopterin 2',3'-cyclic phosphate(1-) + formate  (intracellular)
   Genes: MetaCyc_GCY3_1848_MONOMER

530. glycinamide ribonucleotide transformylase, EC 2.1.2.-
   H(+) + N(2)-formyl-N(1)-(5-phospho-D-ribosyl)glycinamide(2-) + ADP + phosphate <-> ATP + formate + N(1)-(5-phospho-D-ribosyl)glycinamide(1-)  (intracellular)
   Genes: MetaCyc_GCY3_3059_MONOMER
   KEGG R06974

531. GTP 7,8-8,9-dihydrolase, EC 3.5.4.16
   H2O + GTP <-> H(+) + formate + 7,8-dihydroneopterin 3'-triphosphate(4-)  (intracellular)
   Genes: MetaCyc_GCY3_1848_MONOMER or MetaCyc_GCY3_1968_MONOMER or MetaCyc_GCY3_2567_MONOMER
   KEGG R00424

532. R09094
   H(+) + formate <-> CO(2) + H2  (intracellular)
   Genes: MetaCyc_GCY3_4604_MONOMER
   KEGG R09094

533. MNXR24112_i, EC 1.2.4.1
   H(+) + pyruvate + a [pyruvate dehydrogenase E2 protein] N6-lipoyl-L-lysine <-> CO(2) + a [pyruvate dehydrogenase E2 protein] N6-S-acetyldihydrolipoyl-L-lysine  (intracellular)
   Genes: MetaCyc_GCY3_1508_MONOMER or MetaCyc_GCY3_4326_MONOMER

534. MNXR62612_i
   Thiamine diphosphate + a [pyruvate dehydrogenase E2 protein] N6-S-acetyldihydrolipoyl-L-lysine <-> a [pyruvate dehydrogenase E2 protein] N6-lipoyl-L-lysine + 2-Hydroxyethyl-ThPP  (intracellular)
   Genes: MetaCyc_GCY3_1508_MONOMER or MetaCyc_GCY3_4326_MONOMER

535. 2-Acetolactate pyruvate-lyase (carboxylating), EC 2.2.1.6
   pyruvate + 2-Hydroxyethyl-ThPP <-> H(+) + 2-acetyllactate + Thiamine diphosphate  (intracellular)
   Genes: Ava_2035 or Ava_2757 or Ava_3533
   KEGG R03050, R04672

536. MNXR57101_i, EC 2.7.6.2
   H(+) + AMP + Thiamine diphosphate <-> ATP + thiamine(1+)  (intracellular)

537. MNXR5047_i, EC 3.1.3.2
   H2O + thiamine(1+) monophosphate(2-) <-> thiamine(1+) + phosphate  (intracellular)
   Genes: MetaCyc_GCY3_2738_MONOMER or MetaCyc_GCY3_1183_MONOMER

538. 2-Aryl-2-methylmalonate carboxy-lyase, EC 4.1.1.76
   2-aryl-2-methylmalonic acid <-> CO(2) + 2-arylpropionate  (intracellular)
   Genes: MetaCyc_GCY3_5064_MONOMER
   KEGG R05173

539. MNXR22886_i, EC 4.1.1.72
   H(+) + 3-methyl-2-oxobutanoate <-> CO(2) + isobutyraldehyde  (intracellular)
   Genes: MetaCyc_GCY3_4162_MONOMER

540. MNXR63219_i
   H(+) + a 2(R)-hydroperoxy fatty acid <-> CO(2) + H2O + fatty aldehyde  (intracellular)

541. MNXR3069_i, EC 1.1.1.42
   D-threo-isocitrate(3-) + NADP(+) <-> CO(2) + 2-oxoglutarate + NADPH  (intracellular)
   Genes: MetaCyc_GCY3_4893_MONOMER

542. phytanoyl-CoA, 2-oxoglutarate:oxygen oxidoreductase (2-hydroxylating), EC 1.14.11.18
   CO(2) + succinate(2-) + 2-hydroxyphytanoyl-CoA(4-) <-> 2-oxoglutarate + dioxygen + phytanoyl-CoA(4-)  (intracellular)
   Genes: MetaCyc_GCY3_5487_MONOMER
   KEGG R05722

543. MNXR64142_i, EC 1.14.11.-
   CO(2) + succinate(2-) + a 2-hydroxy-3-methyl-branched 2,3,4-saturated fatty acyl-CoA <-> 2-oxoglutarate + dioxygen + a 3-methyl-branched 2,3,4-saturated fatty acyl-CoA  (intracellular)
   Genes: MetaCyc_GCY3_5487_MONOMER

544. MNXR64141_i, EC 6.2.1.-
   diphosphate(3-) + AMP + a 3-methyl-branched 2,3,4-saturated fatty acyl-CoA <-> CoA + ATP + a 3-methyl-branched 2,3,4-saturated fatty acid  (intracellular)

545. MNXR55404_i, EC 1.14.14.5
   H(+) + H2O + glycolaldehyde + flavin mononucleotide + HSO(3)(-) <-> 2-hydroxyethane-1-sulfonate + FMNH2 + dioxygen  (intracellular)
   Genes: MetaCyc_GCY3_105_MONOMER or MetaCyc_GCY3_106_MONOMER or MetaCyc_GCY3_1280_MONOMER or MetaCyc_GCY3_4190_MONOMER or MetaCyc_GCY3_4381_MONOMER or MetaCyc_GCY3_5081_MONOMER

546. MNXR55407_i, EC 1.14.14.5
   H(+) + butanal + H2O + flavin mononucleotide + HSO(3)(-) <-> FMNH2 + dioxygen + butane-1-sulfonate  (intracellular)
   Genes: MetaCyc_GCY3_105_MONOMER or MetaCyc_GCY3_106_MONOMER or MetaCyc_GCY3_1280_MONOMER or MetaCyc_GCY3_4190_MONOMER or MetaCyc_GCY3_4381_MONOMER or MetaCyc_GCY3_5081_MONOMER

547. MNXR62101_i, EC 1.16.8.1
   3 H(+) + flavin mononucleotide + 2 cob(I)yrinate a,c-diamide <-> FMNH2 + 2 cob(II)yrinic acid a,c diamide(4-)  (intracellular)
   Genes: MetaCyc_GCY3_5648_MONOMER

548. MNXR63614_i, EC 6.3.5.11
   2 H2O + 2 ATP + 2 L-glutamine zwitterion + cobyrinate <-> 3 H(+) + 2 ADP + 2 L-glutamate + 2 phosphate + cob(II)yrinic acid a,c diamide(4-)  (intracellular)
   Genes: MetaCyc_GCY3_5803_MONOMER or MetaCyc_GCY3_5605_MONOMER or MetaCyc_GCY3_5248_MONOMER or MetaCyc_GCY3_1553_MONOMER or MetaCyc_GCY3_3818_MONOMER or MetaCyc_GCY3_4944_MONOMER

549. superoxide:superoxide oxidoreductase, EC 1.15.1.1
   2 H(+) + 2 superoxide <-> hydrogen peroxide + dioxygen  (intracellular)
   Genes: MetaCyc_GCY3_973_MONOMER or MetaCyc_GCY3_1461_MONOMER
   KEGG R00275

550. (S)-2-Hydroxy-acid:oxygen 2-oxidoreductase, EC 1.1.3.15
   hydrogen peroxide + a 2-oxocarboxylate <-> a (2S)-2-hydroxycarboxylate + dioxygen  (intracellular)
   Genes: MetaCyc_GCY3_1445_MONOMER
   KEGG R01341

551. MNXR22261_i, EC 1.4.3.19
   H(+) + 2-iminoacetate + hydrogen peroxide <-> glycine + dioxygen  (intracellular)
   Genes: MetaCyc_GCY3_3262_MONOMER

552. MNXR63160_i, EC 3.4.11.2
   H2O + 4-hydroxy-2-nonenal-[Cys-Gly] conjugate <-> glycine + 4-hydroxy-2-nonenal-[L-Cys] conjugate  (intracellular)
   Genes: MetaCyc_GCY3_317_MONOMER

553. MNXR36124_i, EC 3.4.11.2
   S-alkyl-L-cysteine + glycine <-> a [Cys-Gly]-S-conjugate + H2O  (intracellular)
   Genes: MetaCyc_GCY3_317_MONOMER

554. MNXR24757_i, EC 1.5.8.3
   H2O + an oxidized electron-transfer flavoprotein + sarcosine <-> a reduced electron-transfer flavoprotein + glycine + formaldehyde  (intracellular)

555. MNXR19295_i, EC 1.5.8.2
   H2O + an oxidized electron-transfer flavoprotein + trimethylamine <-> a reduced electron-transfer flavoprotein + formaldehyde + dimethylaminium  (intracellular)
   Genes: MetaCyc_GCY3_4492_MONOMER

556. MNXR63112_i, EC 1.3.8.7
   an oxidized electron-transfer flavoprotein + decanoyl-CoA <-> a reduced electron-transfer flavoprotein + trans-dec-2-enoyl-CoA  (intracellular)
   Genes: MetaCyc_GCY3_104_MONOMER or MetaCyc_GCY3_1665_MONOMER

557. MNXR62459_i, EC 1.3.8.7
   an oxidized electron-transfer flavoprotein + a medium-chain 2,3,4-saturated fatty acyl CoA <-> a reduced electron-transfer flavoprotein + a medium-chain trans-2,3-dehydroacyl-CoA  (intracellular)
   Genes: MetaCyc_GCY3_104_MONOMER or MetaCyc_GCY3_1665_MONOMER

558. MNXR61857_i, EC 1.3.8.-
   an oxidized electron-transfer flavoprotein + a 2,3,4-saturated fatty acyl CoA <-> a reduced electron-transfer flavoprotein + a trans-2-enoyl-CoA  (intracellular)
   Genes: MetaCyc_GCY3_104_MONOMER or MetaCyc_GCY3_1665_MONOMER

559. MNXR20332_i, EC 5.3.3.8
   a cis-3-enoyl-CoA <-> a trans-2-enoyl-CoA  (intracellular)

560. MNXR22990_i, EC 1.3.1.34
   H(+) + NADPH + a trans-2,trans-4-dienoyl-CoA <-> a trans-2-enoyl-CoA + NADP(+)  (intracellular)
   Genes: MetaCyc_GCY3_5632_MONOMER

561. MNXR61502_i, EC 2.3.1.165
   3 H(+) + acetyl-CoA(4-) + NADPH + 3 malonyl-CoA <-> 4 CoA + 3 CO(2) + H2O + 6-methylsalicylate + NADP(+)  (intracellular)
   Genes: MetaCyc_GCY3_4034_MONOMER

562. MNXR9219_i, EC 2.1.1.196
   2 H(+) + S-adenosyl-L-methionine + cobalt-precorrin-7 <-> CO(2) + S-adenosyl-L-homocysteine + cobalt-precorrin-8x  (intracellular)
   Genes: MetaCyc_GCY3_3604_MONOMER

563. MNXR37818_i
   cobalt-precorrin-8x <-> cobyrinate  (intracellular)
   Genes: MetaCyc_GCY3_2901_MONOMER

564. MNXR17541_i, EC 2.1.1.-
   H(+) + S-adenosyl-L-homocysteine + cobalt-precorrin-7 <-> S-adenosyl-L-methionine + cobalt-precorrin-6B  (intracellular)
   Genes: MetaCyc_GCY3_3604_MONOMER

565. MNXR1262_i
   H(+) + cobalt-precorrin-6A + NADPH <-> cobalt-precorrin-6B + NADP(+)  (intracellular)

566. RXN-14050
   1-pyrroline-3-hydroxy-5-carboxylate + NADP(+) + 2 H2O <-> NADPH + H(+) + 4-hydroxy-L-glutamate: C5H8NO5  (intracellular)
   Genes: MetaCyc_GCY3_2979_MONOMER

567. MNXR63718_i
   2 H(+) + 2 NADP(+) + 4 e(-) <-> 2 NADPH  (intracellular)
   Genes: MetaCyc_GCY3_3530_MONOMER or MetaCyc_GCY3_4783_MONOMER

568. MNXR20300_i, EC 1.3.1.34
   H(+) + trans-Δ2, cis-Δ4-decadienoyl-CoA + NADPH <-> NADP(+) + trans-dec-2-enoyl-CoA  (intracellular)
   Genes: MetaCyc_GCY3_5632_MONOMER

569. MNXR22954_i, EC 1.3.1.34
   H(+) + NADP(+) + a trans-3-enoyl-CoA <-> a 2-trans-4-cis-dienoyl-CoA + NADPH  (intracellular)
   Genes: MetaCyc_GCY3_5632_MONOMER

570. L-serine:NADP+ 3-oxidoreductase, EC 1.1.1.276
   2 H(+) + L-3-oxoalaninate + NADPH <-> NADP(+) + L-serine  (intracellular)
   Genes: MetaCyc_GCY3_2923_MONOMER
   KEGG R06126

571. MNXR22202_i, EC 1.3.1.34
   NADPH + a trans-2,trans-4-dienoyl-CoA <-> NADP(+) + a trans-3-enoyl-CoA  (intracellular)
   Genes: MetaCyc_GCY3_5632_MONOMER

572. 2-dehydro-D-gluconate:NADP+ 2-oxidoreductase, EC 1.1.1.274
   H(+) + NADPH + 2,5-didehydro-D-gluconate <-> NADP(+) + 2-dehydro-D-gluconate  (intracellular)
   Genes: MetaCyc_GCY3_647_MONOMER or MetaCyc_GCY3_684_MONOMER or MetaCyc_GCY3_1428_MONOMER or MetaCyc_GCY3_3098_MONOMER or MetaCyc_GCY3_3137_MONOMER or MetaCyc_GCY3_5622_MONOMER
   KEGG R05823

573. MNXR24381_i, EC 1.3.1.-
   a (1'-hydroxy-3',5'-dioxo-2'-(3''-oxobutanoyl)cyclohexyl)-3,5-dioxohexanethioate-[PKS-acp] + NADPH <-> a (1',5'-dihydroxy-3'-oxo-2'-(3''-oxobutanoyl)cyclohexyl)-3,5-dioxohexanethioate-[PKS-acp] + NADP(+)  (intracellular)
   Genes: MetaCyc_GCY3_1545_MONOMER or MetaCyc_GCY3_4375_MONOMER

574. MNXR62989_i, EC 1.1.1.100
   H(+) + NADPH + 3-oxo-docosapentaenoyl-CoA <-> NADP(+) + 3-hydroxy-docosapentaenoyl-CoA  (intracellular)
   Genes: MetaCyc_GCY3_312_MONOMER or MetaCyc_GCY3_953_MONOMER or MetaCyc_GCY3_1589_MONOMER or MetaCyc_GCY3_1708_MONOMER or MetaCyc_GCY3_1818_MONOMER or MetaCyc_GCY3_1914_MONOMER or MetaCyc_GCY3_2456_MONOMER or MetaCyc_GCY3_2566_MONOMER or MetaCyc_GCY3_2628_MONOMER or MetaCyc_GCY3_3002_MONOMER or MetaCyc_GCY3_3505_MONOMER or MetaCyc_GCY3_3810_MONOMER or MetaCyc_GCY3_4016_MONOMER or MetaCyc_GCY3_4379_MONOMER or MetaCyc_GCY3_4728_MONOMER or MetaCyc_GCY3_4819_MONOMER or MetaCyc_GCY3_4841_MONOMER or MetaCyc_GCY3_4969_MONOMER or MetaCyc_GCY3_5593_MONOMER or MetaCyc_GCY3_5596_MONOMER

575. MNXR21506_i, EC 1.1.1.100
   H(+) + a 3-oxo-glutaryl-[acp] methyl ester + NADPH <-> a 3R-hydroxyglutaryl-[acp] methyl ester + NADP(+)  (intracellular)
   Genes: MetaCyc_GCY3_312_MONOMER or MetaCyc_GCY3_953_MONOMER or MetaCyc_GCY3_1589_MONOMER or MetaCyc_GCY3_1708_MONOMER or MetaCyc_GCY3_1818_MONOMER or MetaCyc_GCY3_1914_MONOMER or MetaCyc_GCY3_2456_MONOMER or MetaCyc_GCY3_2566_MONOMER or MetaCyc_GCY3_2628_MONOMER or MetaCyc_GCY3_3002_MONOMER or MetaCyc_GCY3_3505_MONOMER or MetaCyc_GCY3_3810_MONOMER or MetaCyc_GCY3_4016_MONOMER or MetaCyc_GCY3_4379_MONOMER or MetaCyc_GCY3_4728_MONOMER or MetaCyc_GCY3_4819_MONOMER or MetaCyc_GCY3_4841_MONOMER or MetaCyc_GCY3_4969_MONOMER or MetaCyc_GCY3_5593_MONOMER or MetaCyc_GCY3_5596_MONOMER

576. MNXR21507_i, EC 4.2.1.59
   a 3R-hydroxyglutaryl-[acp] methyl ester <-> an enoylglutaryl-[acp] methyl ester + H2O  (intracellular)

577. MNXR19616_i, EC 1.1.1.100
   H(+) + NADPH + a 3-oxoacyl-[acp] <-> NADP(+) + a (3R)-3-hydroxyacyl-[acyl-carrier protein]  (intracellular)
   Genes: MetaCyc_GCY3_312_MONOMER or MetaCyc_GCY3_953_MONOMER or MetaCyc_GCY3_1589_MONOMER or MetaCyc_GCY3_1708_MONOMER or MetaCyc_GCY3_1818_MONOMER or MetaCyc_GCY3_1914_MONOMER or MetaCyc_GCY3_2456_MONOMER or MetaCyc_GCY3_2566_MONOMER or MetaCyc_GCY3_2628_MONOMER or MetaCyc_GCY3_3002_MONOMER or MetaCyc_GCY3_3505_MONOMER or MetaCyc_GCY3_3810_MONOMER or MetaCyc_GCY3_4016_MONOMER or MetaCyc_GCY3_4379_MONOMER or MetaCyc_GCY3_4728_MONOMER or MetaCyc_GCY3_4819_MONOMER or MetaCyc_GCY3_4841_MONOMER or MetaCyc_GCY3_4969_MONOMER or MetaCyc_GCY3_5593_MONOMER or MetaCyc_GCY3_5596_MONOMER

578. MNXR19611_i, EC 4.2.1.59
   H2O + a trans-2-enoyl-[acyl-carrier protein] <-> a (3R)-3-hydroxyacyl-[acyl-carrier protein]  (intracellular)

579. MNXR23888_i, EC 1.1.1.100
   H(+) + a 3-oxo-petroslinoyl-[acp] + NADPH <-> a (R)-3-hydroxypetroselinoyl-[acp] + NADP(+)  (intracellular)

580. MNXR64059_i, EC 1.1.1.100
   H(+) + a cis,cis-delta19,37-3-oxo-C56:2-[acp] + NADPH <-> a cis,cis-delta19,37-3-hydroxy-C56:2-[acp] + NADP(+)  (intracellular)
   Genes: MetaCyc_GCY3_312_MONOMER or MetaCyc_GCY3_953_MONOMER or MetaCyc_GCY3_1589_MONOMER or MetaCyc_GCY3_1708_MONOMER or MetaCyc_GCY3_1818_MONOMER or MetaCyc_GCY3_1914_MONOMER or MetaCyc_GCY3_2456_MONOMER or MetaCyc_GCY3_2566_MONOMER or MetaCyc_GCY3_2628_MONOMER or MetaCyc_GCY3_3002_MONOMER or MetaCyc_GCY3_3505_MONOMER or MetaCyc_GCY3_3810_MONOMER or MetaCyc_GCY3_4016_MONOMER or MetaCyc_GCY3_4379_MONOMER or MetaCyc_GCY3_4728_MONOMER or MetaCyc_GCY3_4819_MONOMER or MetaCyc_GCY3_4841_MONOMER or MetaCyc_GCY3_4969_MONOMER or MetaCyc_GCY3_5593_MONOMER or MetaCyc_GCY3_5596_MONOMER

581. MNXR64065_i, EC 1.1.1.100
   H(+) + a cis,cis-delta15,27-3-oxo-C46:2-[acp] + NADPH <-> a cis,cis-delta15,27-3-hydroxyC46:2-[acp] + NADP(+)  (intracellular)
   Genes: MetaCyc_GCY3_312_MONOMER or MetaCyc_GCY3_953_MONOMER or MetaCyc_GCY3_1589_MONOMER or MetaCyc_GCY3_1708_MONOMER or MetaCyc_GCY3_1818_MONOMER or MetaCyc_GCY3_1914_MONOMER or MetaCyc_GCY3_2456_MONOMER or MetaCyc_GCY3_2566_MONOMER or MetaCyc_GCY3_2628_MONOMER or MetaCyc_GCY3_3002_MONOMER or MetaCyc_GCY3_3505_MONOMER or MetaCyc_GCY3_3810_MONOMER or MetaCyc_GCY3_4016_MONOMER or MetaCyc_GCY3_4379_MONOMER or MetaCyc_GCY3_4728_MONOMER or MetaCyc_GCY3_4819_MONOMER or MetaCyc_GCY3_4841_MONOMER or MetaCyc_GCY3_4969_MONOMER or MetaCyc_GCY3_5593_MONOMER or MetaCyc_GCY3_5596_MONOMER

582. MNXR64073_i, EC 1.1.1.100
   H(+) + a cis,cis-delta9,27-3-oxo-C46:2-[acp] + NADPH <-> a cis,cis-delta9,27-3-hydroxyC46:2-[acp] + NADP(+)  (intracellular)
   Genes: MetaCyc_GCY3_312_MONOMER or MetaCyc_GCY3_953_MONOMER or MetaCyc_GCY3_1589_MONOMER or MetaCyc_GCY3_1708_MONOMER or MetaCyc_GCY3_1818_MONOMER or MetaCyc_GCY3_1914_MONOMER or MetaCyc_GCY3_2456_MONOMER or MetaCyc_GCY3_2566_MONOMER or MetaCyc_GCY3_2628_MONOMER or MetaCyc_GCY3_3002_MONOMER or MetaCyc_GCY3_3505_MONOMER or MetaCyc_GCY3_3810_MONOMER or MetaCyc_GCY3_4016_MONOMER or MetaCyc_GCY3_4379_MONOMER or MetaCyc_GCY3_4728_MONOMER or MetaCyc_GCY3_4819_MONOMER or MetaCyc_GCY3_4841_MONOMER or MetaCyc_GCY3_4969_MONOMER or MetaCyc_GCY3_5593_MONOMER or MetaCyc_GCY3_5596_MONOMER

583. MNXR64011_i, EC 1.1.1.100
   H(+) + a cis,cis-delta13,31-3-oxo-C50:2-[acp] + NADPH <-> a cis,cis-delta13,31-3-hydroxy C50:2-[acp] + NADP(+)  (intracellular)
   Genes: MetaCyc_GCY3_312_MONOMER or MetaCyc_GCY3_953_MONOMER or MetaCyc_GCY3_1589_MONOMER or MetaCyc_GCY3_1708_MONOMER or MetaCyc_GCY3_1818_MONOMER or MetaCyc_GCY3_1914_MONOMER or MetaCyc_GCY3_2456_MONOMER or MetaCyc_GCY3_2566_MONOMER or MetaCyc_GCY3_2628_MONOMER or MetaCyc_GCY3_3002_MONOMER or MetaCyc_GCY3_3505_MONOMER or MetaCyc_GCY3_3810_MONOMER or MetaCyc_GCY3_4016_MONOMER or MetaCyc_GCY3_4379_MONOMER or MetaCyc_GCY3_4728_MONOMER or MetaCyc_GCY3_4819_MONOMER or MetaCyc_GCY3_4841_MONOMER or MetaCyc_GCY3_4969_MONOMER or MetaCyc_GCY3_5593_MONOMER or MetaCyc_GCY3_5596_MONOMER

584. MNXR37815_i, EC 2.1.1.151
   H(+) + S-adenosyl-L-homocysteine + cobalt-precorrin-3 <-> S-adenosyl-L-methionine + cobalt-precorrin-2  (intracellular)
   Genes: MetaCyc_GCY3_2900_MONOMER

585. MNXR63613_i, EC 4.99.1.3
   4 H(+) + cobalt-precorrin-2 <-> precorrin-2(7-) + Co(2+)  (intracellular)

586. MNXR4115_i, EC 2.1.1.130
   H(+) + precorrin-3A(7-) + S-adenosyl-L-homocysteine <-> S-adenosyl-L-methionine + precorrin-2(7-)  (intracellular)
   Genes: MetaCyc_GCY3_2900_MONOMER

587. MNXR24120_i, EC 2.4.99.17
   2 H(+) + an epoxyqueuosine34 in tRNA + adenine + L-methionine zwitterion <-> a 7-aminomethyl-7-deazaguanosine34 in tRNA + S-adenosyl-L-methionine  (intracellular)
   Genes: MetaCyc_GCY3_4864_MONOMER